Aminoacyl-tRNA synthetases in Neisseria gonorrhoeae FA 1090

Genome GCF_000006845.1 (Betaproteobacteria); 21 of 26 orthologous groups present.

- AlaS, Alanyl-tRNA synthetase (COG0013; EC 6.1.1.7): NGO_RS06200 (WP_010951224.1, 874 aa)
  tRNA(Ala) + L-alanine + ATP = L-alanyl-tRNA(Ala) + AMP + diphosphate
- ArgS, Arginyl-tRNA synthetase (COG0018; EC 6.1.1.19): NGO_RS04735 (WP_010951154.1, 572 aa)
  tRNA(Arg) + L-arginine + ATP = L-arginyl-tRNA(Arg) + AMP + diphosphate
- CysS, Cysteinyl-tRNA synthetase (COG0215; EC 6.1.1.16): NGO_RS10050 (WP_010355798.1, 473 aa)
  tRNA(Cys) + L-cysteine + ATP = L-cysteinyl-tRNA(Cys) + AMP + diphosphate
- GatA, Asp-tRNAAsn/Glu-tRNAGln amidotransferase A subunit or related amidase (COG0154; EC 6.3.5.7): NGO_RS03330 (WP_010951102.1, 481 aa)
  L-glutamyl-tRNA(Gln) + L-glutamine + ATP + H2O = L-glutaminyl-tRNA(Gln) + L-glutamate + ADP + phosphate + H(+)
- GatB, Asp-tRNAAsn/Glu-tRNAGln amidotransferase B subunit (COG0064): NGO_RS03320 (WP_003688837.1, 476 aa)
- GatC, Asp-tRNAAsn/Glu-tRNAGln amidotransferase C subunit (COG0721): NGO_RS03335 (WP_003688831.1, 96 aa)
- GlyS, Glycyl-tRNA synthetase beta subunit (COG0751; EC 6.1.1.14): NGO_RS10895 (WP_010951416.1, 687 aa)
  tRNA(Gly) + glycine + ATP = glycyl-tRNA(Gly) + AMP + diphosphate
- GlyQ, Glycyl-tRNA synthetase alpha subunit (COG0752; EC 6.1.1.14): NGO_RS10890 (WP_003692424.1, 298 aa)
  tRNA(Gly) + glycine + ATP = glycyl-tRNA(Gly) + AMP + diphosphate
- HisS, Histidyl-tRNA synthetase (COG0124; EC 6.1.1.21): NGO_RS02180 (WP_003696863.1, 431 aa)
  tRNA(His) + L-histidine + ATP = L-histidyl-tRNA(His) + AMP + diphosphate + H(+)
- IleS, Isoleucyl-tRNA synthetase (COG0060; EC 6.1.1.5): NGO_RS00335 (WP_003699451.1, 929 aa)
  tRNA(Ile) + L-isoleucine + ATP = L-isoleucyl-tRNA(Ile) + AMP + diphosphate
- LeuS, Leucyl-tRNA synthetase (COG0495; EC 6.1.1.4): NGO_RS00030 (WP_025456399.1, 876 aa)
  tRNA(Leu) + L-leucine + ATP = L-leucyl-tRNA(Leu) + AMP + diphosphate
- LysU, Lysyl-tRNA synthetase (class II) (COG1190; EC 6.1.1.6): NGO_RS07245 (WP_003689332.1, 503 aa)
  tRNA(Lys) + L-lysine + ATP = L-lysyl-tRNA(Lys) + AMP + diphosphate
- MetG, Methionyl-tRNA synthetase (COG0143; EC 6.1.1.10): NGO_RS10340 (WP_010951390.1, 684 aa)
  tRNA(Met) + L-methionine + ATP = L-methionyl-tRNA(Met) + AMP + diphosphate
- PheS, Phenylalanyl-tRNA synthetase alpha subunit (COG0016; EC 6.1.1.20): NGO_RS01540 (WP_010951025.1, 329 aa)
  tRNA(Phe) + L-phenylalanine + ATP = L-phenylalanyl-tRNA(Phe) + AMP + diphosphate + H(+)
- PheT, Phenylalanyl-tRNA synthetase beta subunit (COG0072; EC 6.1.1.20): NGO_RS01565 (WP_003687684.1, 787 aa)
  tRNA(Phe) + L-phenylalanine + ATP = L-phenylalanyl-tRNA(Phe) + AMP + diphosphate + H(+)
- ProS, Prolyl-tRNA synthetase (COG0442; EC 6.1.1.15): NGO_RS02865 (WP_010951084.1, 570 aa)
  tRNA(Pro) + L-proline + ATP = L-prolyl-tRNA(Pro) + AMP + diphosphate
- SerS, Seryl-tRNA synthetase (COG0172; EC 6.1.1.11): NGO_RS06625 (WP_003700216.1, 431 aa)
  (1) tRNA(Ser) + L-serine + ATP = L-seryl-tRNA(Ser) + AMP + diphosphate + H(+). (2) tRNA(Sec) + L-serine + ATP = L-seryl-tRNA(Sec) + AMP + diphosphate + H(+)
- TrpS, Tryptophanyl-tRNA synthetase (COG0180; EC 6.1.1.2): NGO_RS05115 (WP_003690986.1, 336 aa)
  tRNA(Trp) + L-tryptophan + ATP = L-tryptophyl-tRNA(Trp) + AMP + diphosphate + H(+)
- TyrS, Tyrosyl-tRNA synthetase (COG0162; EC 6.1.1.1): NGO_RS00320 (WP_003687313.1, 431 aa)
  tRNA(Tyr) + L-tyrosine + ATP = L-tyrosyl-tRNA(Tyr) + AMP + diphosphate + H(+)
- ThrS, Threonyl-tRNA synthetase (COG0441; EC 6.1.1.3): NGO_RS01520 (WP_010951023.1, 637 aa)
  tRNA(Thr) + L-threonine + ATP = L-threonyl-tRNA(Thr) + AMP + diphosphate + H(+)
- ValS, Valyl-tRNA synthetase (COG0525; EC 6.1.1.9): NGO_RS09035 (WP_003690041.1, 945 aa)
  tRNA(Val) + L-valine + ATP = L-valyl-tRNA(Val) + AMP + diphosphate
Not found in this genome: AsnS (COG0017), AspS (COG0173), GRS1 (COG0423), LysS (COG1384), SepRS (COG2024)
